A KEGG organism pathway
Organism: Enterococcus casseliflavus (Prokaryotes > Bacteria > Bacilli > Enterococcus)
The steps and any description are KEGG's general ones. This genome's genes are matched to them by orthology.

[Interactions and regulation (reference wiring, genes placed by orthology)]
Oxygen activates ECBG_02383 [ciaH].
ECBG_02383 [ciaH] activates ECBG_02384 [ciaR] by phosphorylation.
ECBG_00812 [luxS] is linked to R-THMF (relation type not given).

[Genes]
ECBG_00812: S-ribosylhomocysteine lyase [K07173; EC 4.4.1.21]
ECBG_00616: anthranilate synthase component I [K01657; EC 4.1.3.27]
ECBG_00617: hypothetical protein [K01658; EC 4.1.3.27]
ECBG_00519: DNA-binding response regulator [K07667]
ECBG_03079: glutamate decarboxylase [K01580; EC 4.1.1.15]
ECBG_03078: glutamate:gamma-aminobutyrate antiporter [K20265]
ECBG_02799: hypothetical protein [K01999]
ECBG_02800: hypothetical protein [K01997]
ECBG_04253: hypothetical protein [K01998]
ECBG_04252: hypothetical protein [K01995]
ECBG_04251: hypothetical protein [K01996]
ECBG_00508: LPXTG-domain-containing protein cell wall anchor domain protein [K20276]
ECBG_03105: riboflavin biosynthesis protein RibD [K11752; EC 3.5.4.26, 1.1.1.193]
ECBG_02383: hypothetical protein [K14982; EC 2.7.13.3]
ECBG_02384: two-component system response regulator receiver protein [K14983]
ECBG_00175: oligopeptide ABC transporter, binding protein [K15580]
ECBG_00237: pheromone-binding protein [K15580]
ECBG_00251: hypothetical protein [K15580]
ECBG_02404: oligopeptide ABC transporter, binding protein [K15580]
ECBG_02905: hypothetical protein [K15580]
ECBG_02406: oligopeptide ABC transporter, membrane protein [K15581]
ECBG_02407: oligopeptide ABC transporter, permease OppC [K15582]
ECBG_02408: oligopeptide/dipeptide ABC transporter, ATP-binding protein domain protein [K15583]
ECBG_02409: ABC transporter ATP-binding protein [K10823]
ECBG_00411: hypothetical protein [K02035]
ECBG_00551: extracellular solute-binding protein [K02035]
ECBG_00914: hypothetical protein [K02035]
ECBG_01433: extracellular solute-binding protein [K02035]
ECBG_00412: hypothetical protein [K02033]
ECBG_00915: hypothetical protein [K02033]
ECBG_01431: ABC transporter permease [K02033]
ECBG_00413: hypothetical protein [K02034]
ECBG_00916: hypothetical protein [K02034]
ECBG_01432: ABC transporter permease [K02034]
ECBG_00414: hypothetical protein [K02031]
ECBG_00918: hypothetical protein [K02031]
ECBG_01429: oligopeptide/dipeptide ABC transporter, ATP-binding protein domain protein [K02031]
ECBG_00415: hypothetical protein [K02032]
ECBG_00917: hypothetical protein [K02032]
ECBG_01430: peptide ABC transporter ATP-binding protein [K02032]
ECBG_01351: tagatose 1,6-diphosphate aldolase 2 [K01635; EC 4.1.2.40]
ECBG_02513: tagatose 1,6-diphosphate aldolase 1 [K01635; EC 4.1.2.40]
ECBG_02926: tagatose 1,6-diphosphate aldolase [K01635; EC 4.1.2.40]
ECBG_01145: membrane protein oxaA [K03217]
ECBG_01878: YidC/Oxa1 family membrane protein insertase [K03217]
ECBG_03003: FMN-binding protein [K20379]
ECBG_02032: preprotein translocase, SecE subunit [K03073]
ECBG_02780: preprotein translocase, SecG subunit [K03075]
ECBG_01408: preprotein translocase, SecY subunit [K03076]
ECBG_01345: preprotein translocase, YajC subunit [K03210]
ECBG_04204: preprotein translocase, YajC subunit [K03210]
ECBG_02821: protein translocase subunit secA [K03070; EC 7.4.2.8]
ECBG_01438: signal recognition particle-docking protein FtsY [K03110]
ECBG_02874: signal recognition particle protein [K03106; EC 3.6.5.4]

Name of this pathway: Quorum sensing - Enterococcus casseliflavus
KEGG pathway ecas02024
Class: Cellular Processes > Cellular community - prokaryotes
